Aebp1
Organism: Mus musculus (translated from human by orthology)
Identifier: Q640N1
Protein name: Adipocyte enhancer-binding protein 1

Regulation collected from pathway and interaction resources:
- Mapk1 (Mitogen-activated protein kinase 1) activates Aebp1 [SIGNOR, iPTMnet; PMID 15654748]
- E2f4 (Transcription factor E2F4) regulates transcription of Aebp1 [HTRIdb; PMID 17531812]
- Transcription factors without a cited paper, each regulates transcription of Aebp1: Cebpa [PAZAR, RegNetwork, TRED, DoRothEA confidence A]
- Phosphorylation at Thr623 by Mapk1 [SIGNOR; PMID 15654748]
- Phosphorylation at Thr1003 by Mapk1 [PhosphoSite]; Mapk3 [PhosphoSite]